Organism: Oryza sativa ssp. japonica
Source: MapMan bin assignment (PLAZA 5.0)

Genes assigned to this bin (2):
- LOC4335924 (uncharacterized LOC4335924)
- LOC4329669 (uncharacterized LOC4329669)

MapMan bin: Chromatin organisation > nucleosome remodeling > ISWI chromatin remodeling complexes > ISWI-CDD complex > component DDW
Identifier: 12.4.2.4.2
Parent bin: Chromatin organisation > nucleosome remodeling > ISWI chromatin remodeling complexes > ISWI-CDD complex
